Pathway: Phenylalanine, tyrosine and tryptophan biosynthesis - Vibrio nigripulchritudo
KEGG pathway vni00400
Organism: Vibrio nigripulchritudo (Prokaryotes > Bacteria > other Gammaproteobacteria > Vibrio)
The steps and any description are KEGG's general ones. This genome's genes are matched to them by orthology.
Class: Metabolism > Amino acid metabolism

Shikimate pathway, phosphoenolpyruvate + erythrose-4P => chorismate (module M00022, complete in this genome):
(1) Phosphoenolpyruvate + D-Erythrose 4-phosphate => 2-Dehydro-3-deoxy-D-arabino-heptonate 7-phosphate. Phosphoenolpyruvate + D-Erythrose 4-phosphate + H2O <=> 2-Dehydro-3-deoxy-D-arabino-heptonate 7-phosphate + Orthophosphate (R01826, EC 2.5.1.54). Catalysed by 3-deoxy-7-phosphoheptulonate synthase: aroF (VIBNI_A0374), aroH (VIBNI_A1802), aroH (VIBNI_B0620), aroG (VIBNI_B2053).
(2) 2-Dehydro-3-deoxy-D-arabino-heptonate 7-phosphate => 3-Dehydroquinate. 2-Dehydro-3-deoxy-D-arabino-heptonate 7-phosphate <=> 3-Dehydroquinate + Orthophosphate (R03083, EC 4.2.3.4). Catalysed by 3-dehydroquinate synthase: aroB (VIBNI_A3579).
(3) 3-Dehydroquinate <=> 3-Dehydroshikimate. 3-Dehydroquinate <=> 3-Dehydroshikimate + H2O (R03084, EC 4.2.1.10). Catalysed by 3-dehydroquinate dehydratase II: aroQ (VIBNI_A3301).
(4) 3-Dehydroshikimate <=> Shikimate. Shikimate + NADP+ <=> 3-Dehydroshikimate + NADPH + H+ (R02413, EC 1.1.1.25). Catalysed by shikimate dehydrogenase: aroE (VIBNI_A3827).
(5) Shikimate => Shikimate 3-phosphate. ATP + Shikimate <=> ADP + Shikimate 3-phosphate (R02412, EC 2.7.1.71). Catalysed by shikimate kinase: aroK (VIBNI_A3580).
(6) Shikimate 3-phosphate <=> 5-O-(1-Carboxyvinyl)-3-phosphoshikimate. Phosphoenolpyruvate + Shikimate 3-phosphate <=> Orthophosphate + 5-O-(1-Carboxyvinyl)-3-phosphoshikimate (R03460, EC 2.5.1.19). Catalysed by 3-phosphoshikimate 1-carboxyvinyltransferase: aroA (VIBNI_A2123).
(7) 5-O-(1-Carboxyvinyl)-3-phosphoshikimate => Chorismate. 5-O-(1-Carboxyvinyl)-3-phosphoshikimate <=> Chorismate + Orthophosphate (R01714, EC 4.2.3.5). Catalysed by chorismate synthase: aroC (VIBNI_A0772).

Tryptophan biosynthesis, chorismate => tryptophan (module M00023, complete in this genome):
(1) Chorismate => Anthranilate. Chorismate + Ammonia <=> Anthranilate + Pyruvate + H2O (R00985, EC 4.1.3.27). Catalysed by anthranilate synthase component I: trpE (VIBNI_A1276); anthranilate synthase component II: trpG (VIBNI_A1275). Alternatively: Chorismate + L-Glutamine <=> Anthranilate + Pyruvate + L-Glutamate (R00986, EC 4.1.3.27). Catalysed by anthranilate synthase component I: trpE; anthranilate synthase component II: trpG.
(2) Anthranilate <=> N-(5-Phospho-D-ribosyl)anthranilate. N-(5-Phospho-D-ribosyl)anthranilate + Diphosphate <=> Anthranilate + 5-Phospho-alpha-D-ribose 1-diphosphate (R01073, EC 2.4.2.18). Catalysed by anthranilate phosphoribosyltransferase: trpD (VIBNI_A1274).
(3) N-(5-Phospho-D-ribosyl)anthranilate <=> 1-(2-Carboxyphenylamino)-1-deoxy-D-ribulose 5-phosphate (R03509, EC 5.3.1.24). Catalysed by indole-3-glycerol phosphate synthase / phosphoribosylanthranilate isomerase: trpC (VIBNI_A1273).
(4) 1-(2-Carboxyphenylamino)-1-deoxy-D-ribulose 5-phosphate <=> Indoleglycerol phosphate. 1-(2-Carboxyphenylamino)-1-deoxy-D-ribulose 5-phosphate <=> Indoleglycerol phosphate + CO2 + H2O (R03508, EC 4.1.1.48). Catalysed by indole-3-glycerol phosphate synthase / phosphoribosylanthranilate isomerase: trpC.
(5) Indoleglycerol phosphate <=> L-Tryptophan. L-Serine + Indoleglycerol phosphate <=> L-Tryptophan + D-Glyceraldehyde 3-phosphate + H2O (R02722, EC 4.2.1.20). Catalysed by tryptophan synthase alpha chain: trpA (VIBNI_A1271); tryptophan synthase beta chain: trpB (VIBNI_A1272).

Phenylalanine biosynthesis, chorismate => phenylpyruvate => phenylalanine (module M00024, complete in this genome):
(1) Chorismate <=> Prephenate (R01715, EC 5.4.99.5). Catalysed by chorismate mutase / prephenate dehydratase: pheA (VIBNI_A0383); chorismate mutase / prephenate dehydrogenase: tyrA (VIBNI_A0375).
(2) Prephenate => Phenylpyruvate. Prephenate <=> Phenylpyruvate + H2O + CO2 (R01373, EC 4.2.1.51, 4.2.1.91). Catalysed by cyclohexadienyl dehydratase: VIBNI_A3857; chorismate mutase / prephenate dehydratase: pheA.
(3) Phenylpyruvate <=> L-Phenylalanine. L-Phenylalanine + 2-Oxoglutarate <=> Phenylpyruvate + L-Glutamate (R00694, EC 2.6.1.1, 2.6.1.57, 2.6.1.9). Catalysed by aspartate aminotransferase: tyrB (VIBNI_B1168); histidinol-phosphate aminotransferase: hisC (VIBNI_A2290); aromatic-amino-acid transaminase: aspC (VIBNI_A2010).

Tyrosine biosynthesis, chorismate => HPP => tyrosine (module M00025, complete in this genome):
(1) Chorismate <=> Prephenate. Reaction R01715 (pheA, tyrA), as in step 1 of module M00024.
(2) Prephenate <=> 3-(4-Hydroxyphenyl)pyruvate. Prephenate + NAD+ <=> 3-(4-Hydroxyphenyl)pyruvate + CO2 + NADH + H+ (R01728, EC 1.3.1.12). Catalysed by chorismate mutase / prephenate dehydrogenase: tyrA.
(3) 3-(4-Hydroxyphenyl)pyruvate <=> L-Tyrosine. L-Tyrosine + 2-Oxoglutarate <=> 3-(4-Hydroxyphenyl)pyruvate + L-Glutamate (R00734, EC 2.6.1.1, 2.6.1.57, 2.6.1.9). Catalysed by aspartate aminotransferase: tyrB; histidinol-phosphate aminotransferase: hisC; aromatic-amino-acid transaminase: aspC.

Further reactions:
  Prephenate => L-Arogenate. Oxaloacetate + L-Arogenate <=> L-Aspartate + Prephenate (R01731, EC 2.6.1.57). Catalysed by aromatic-amino-acid transaminase: aspC.
  L-Arogenate => L-Phenylalanine. L-Arogenate <=> L-Phenylalanine + H2O + CO2 (R00691, EC 4.2.1.51, 4.2.1.91). Catalysed by cyclohexadienyl dehydratase: VIBNI_A3857; chorismate mutase / prephenate dehydratase: pheA.
  Indoleglycerol phosphate <=> Indole. Indoleglycerol phosphate <=> Indole + D-Glyceraldehyde 3-phosphate (R02340, EC 4.2.1.20). Catalysed by tryptophan synthase alpha chain: trpA; tryptophan synthase beta chain: trpB.
  Indole => L-Tryptophan. L-Serine + Indole <=> L-Tryptophan + H2O (R00674, EC 4.2.1.20). Catalysed by tryptophan synthase alpha chain: trpA; tryptophan synthase beta chain: trpB.
  L-Phenylalanine => L-Tyrosine. Tetrahydrobiopterin + L-Phenylalanine + Oxygen <=> Dihydrobiopterin + L-Tyrosine + H2O (R01795, EC 1.14.16.1). Catalysed by phenylalanine-4-hydroxylase: phhA (VIBNI_B1215).

Modules complete in this genome:
  Shikimate pathway, phosphoenolpyruvate + erythrose-4P => chorismate (M00022)
  Tryptophan biosynthesis, chorismate => tryptophan (M00023)
  Phenylalanine biosynthesis, chorismate => phenylpyruvate => phenylalanine (M00024)
  Tyrosine biosynthesis, chorismate => HPP => tyrosine (M00025)
